MapMan bin: Chromatin organisation > post-translational histone modification > histone lysine methylation > class-I histone methyltransferase activities > PRC2 histone methylation complex > associated protein factors > chromatin-silencing modulator (ALP2)
Species: Aquilegia oxysepala
Database: MapMan bin assignment (PLAZA 5.0)
Identifier: 12.3.3.2.1.2.5
Parent bin: Chromatin organisation > post-translational histone modification > histone lysine methylation > class-I histone methyltransferase activities > PRC2 histone methylation complex > associated protein factors

Genes assigned to this bin (1):
- Aqoxy5G04336
